# Cysteine and methionine metabolism - Staphylococcus haemolyticus JCSC1435
KEGG pathway sha00270
Organism: Staphylococcus haemolyticus JCSC1435 (Prokaryotes > Bacteria > Bacilli > Staphylococcus)
Genes are placed on KEGG's reference pathway by orthology. The organism may not use every step.
Class: Metabolism > Amino acid metabolism

## Methionine biosynthesis, aspartate => homoserine => methionine (module M00017, complete in this genome)
(1) L-Aspartate => 4-Phospho-L-aspartate. ATP + L-Aspartate <=> ADP + 4-Phospho-L-aspartate (R00480, EC 2.7.2.4). Catalysed by aspartate kinase: lysC (SH1518), unnamed protein product (SH1580).
(2) 4-Phospho-L-aspartate => L-Aspartate 4-semialdehyde. L-Aspartate 4-semialdehyde + Orthophosphate + NADP+ <=> 4-Phospho-L-aspartate + NADPH + H+ (R02291, EC 1.2.1.11). Catalysed by aspartate-semialdehyde dehydrogenase: asd (SH1517).
(3) L-Aspartate 4-semialdehyde <=> L-Homoserine. L-Homoserine + NAD+ <=> L-Aspartate 4-semialdehyde + NADH + H+ (R01773, EC 1.1.1.3). Catalysed by homoserine dehydrogenase: dhoM (SH1579). Alternatively: L-Homoserine + NADP+ <=> L-Aspartate 4-semialdehyde + NADPH + H+ (R01775, EC 1.1.1.3). Catalysed by homoserine dehydrogenase: dhoM.
(4) L-Homoserine <=> O-Succinyl-L-homoserine. Succinyl-CoA + L-Homoserine <=> CoA + O-Succinyl-L-homoserine (R01777, EC 2.3.1.46). Catalysed by homoserine O-acetyltransferase/O-succinyltransferase: unnamed protein product (SH0011).
(5) O-Succinyl-L-homoserine => L-Cystathionine. O-Succinyl-L-homoserine + L-Cysteine <=> L-Cystathionine + Succinate (R03260, EC 2.5.1.48). Catalysed by cystathionine gamma-synthase: unnamed protein product (SH2635).
(6) From the product of step 3: L-Homoserine => O-Phospho-L-homoserine. ATP + L-Homoserine <=> ADP + O-Phospho-L-homoserine (R01771, EC 2.7.1.39). Catalysed by homoserine kinase: thrB (SH1577).
(7) O-Phospho-L-homoserine => L-Cystathionine. Reaction R13363. No gene is listed for this step.
(8) L-Cystathionine => L-Homocysteine. L-Cystathionine + H2O <=> L-Homocysteine + Ammonia + Pyruvate (R01286, EC 4.4.1.13). Catalysed by cysteine-S-conjugate beta-lyase: unnamed protein product (SH2636); cysteine-S-conjugate beta-lyase: unnamed protein product (SH0221).
(9) L-Homocysteine => L-Methionine. 5-Methyltetrahydrofolate + L-Homocysteine <=> Tetrahydrofolate + L-Methionine (R00946, EC 2.1.1.13). Catalysed by methionine synthase / methylenetetrahydrofolate reductase (NADH): unnamed protein product (SH2637). Alternatively: 5-Methyltetrahydropteroyltri-L-glutamate + L-Homocysteine <=> Tetrahydropteroyltri-L-glutamate + L-Methionine (R04405, EC 2.1.1.14). Catalysed by 5-methyltetrahydropteroyltriglutamate--homocysteine methyltransferase: metE (SH2638).

## Cysteine biosynthesis, serine => cysteine (module M00021, complete in this genome)
(1) L-Serine <=> O-Acetyl-L-serine. L-Serine + Acetyl-CoA <=> O-Acetyl-L-serine + CoA (R00586, EC 2.3.1.30). Catalysed by serine O-acetyltransferase: cysE (SH2480).
(2) O-Acetyl-L-serine + Hydrogen sulfide => L-Cysteine. O-Acetyl-L-serine + Hydrogen sulfide <=> L-Cysteine + Acetate (R00897, EC 2.5.1.47). Catalysed by cysteine synthase: cysK (SH2497).

## Cysteine biosynthesis, methionine => cysteine (module M00609, partly present)
(1) L-Methionine => S-Adenosyl-L-methionine. Orthophosphate + Diphosphate + S-Adenosyl-L-methionine <=> ATP + L-Methionine + H2O (R00177, EC 2.5.1.6). Catalysed by S-adenosylmethionine synthetase: metK (SH1139).
(2) S-Adenosyl-L-methionine => S-Adenosyl-L-homocysteine. Reaction R10404. No gene is listed for this step.
(3) S-Adenosyl-L-homocysteine => S-Ribosyl-L-homocysteine. S-Adenosyl-L-homocysteine + H2O <=> S-Ribosyl-L-homocysteine + Adenine (R00194, EC 3.2.2.9). Catalysed by adenosylhomocysteine nucleosidase: pfs (SH1316).
(4) S-Ribosyl-L-homocysteine => L-Homocysteine. S-Ribosyl-L-homocysteine <=> (S)-4,5-Dihydroxypentane-2,3-dione + L-Homocysteine (R01291, EC 4.4.1.21). Catalysed by S-ribosylhomocysteine lyase: SH0901.
(5) L-Homocysteine => L-Cystathionine. O-Acetyl-L-serine + L-Homocysteine <=> L-Cystathionine + Acetate (R10305, EC 2.5.1.134). Catalysed by cystathionine beta-synthase (O-acetyl-L-serine): cysM (SH2549).
(6) L-Cystathionine <=> L-Cysteine. L-Cystathionine + H2O <=> L-Cysteine + Ammonia + 2-Oxobutanoate (R01001, EC 4.4.1.1). Catalysed by cystathionine gamma-lyase / homocysteine desulfhydrase: metB (SH2548).

## Further reactions
  5'-Methylthioadenosine => 5-Methylthio-D-ribose. 5'-Methylthioadenosine + H2O <=> Adenine + 5-Methylthio-D-ribose (R01401, EC 3.2.2.9). Catalysed by adenosylhomocysteine nucleosidase: pfs.
  5'-Methylthioadenosine => S-Methyl-5-thio-D-ribose 1-phosphate. 5'-Methylthioadenosine + Orthophosphate <=> Adenine + S-Methyl-5-thio-D-ribose 1-phosphate (R01402, EC 2.4.2.28). Catalysed by purine-nucleoside/S-methyl-5'-thioadenosine phosphorylase / adenosine deaminase: unnamed protein product (SH1728).
  S-Adenosyl-L-methionine => S-Adenosyl-L-homocysteine. S-Adenosyl-L-methionine + DNA cytosine <=> S-Adenosyl-L-homocysteine + 5-Methylcytosine in DNA (R04858, EC 2.1.1.37). Catalysed by DNA (cytosine-5)-methyltransferase 1: shlA1M (SH0581).
  Methanethiol => L-Methionine. O-Acetyl-L-homoserine + Methanethiol <=> L-Methionine + Acetate (R00651, EC 2.5.1.49). Catalysed by O-acetylhomoserine (thiol)-lyase: cysD (SH0593).
  L-Homoserine => O-Acetyl-L-homoserine. Acetyl-CoA + L-Homoserine <=> CoA + O-Acetyl-L-homoserine (R01776, EC 2.3.1.31). Catalysed by homoserine O-acetyltransferase/O-succinyltransferase: unnamed protein product.
  O-Acetyl-L-homoserine => L-Homocysteine. O-Acetyl-L-homoserine + Hydrogen sulfide <=> L-Homocysteine + Acetate (R01287, EC 2.5.1.49). Catalysed by O-acetylhomoserine (thiol)-lyase: cysD.
  O-Acetyl-L-homoserine => L-Homocysteine. O-Acetyl-L-homoserine + Thiosulfate + Thioredoxin + H+ <=> L-Homocysteine + Sulfite + Thioredoxin disulfide + Acetate (R02026). Catalysed by cystathionine gamma-synthase: unnamed protein product; O-acetylhomoserine (thiol)-lyase: cysD.
  O-Acetyl-L-homoserine => L-Cystathionine. O-Acetyl-L-homoserine + L-Cysteine <=> L-Cystathionine + Acetate (R03217, EC 2.5.1.48). Catalysed by cystathionine gamma-synthase: unnamed protein product.
  O-Succinyl-L-homoserine => 2-Oxobutanoate. O-Succinyl-L-homoserine + H2O <=> 2-Oxobutanoate + Succinate + Ammonia (R00999, EC 2.5.1.48). Catalysed by cystathionine gamma-synthase: unnamed protein product.
  2-Oxobutanoate <=> (S)-2-Aminobutanoate. (S)-2-Aminobutanoate + 2-Oxoglutarate <=> 2-Oxobutanoate + L-Glutamate (R10991, EC 2.6.1.42). Catalysed by branched-chain amino acid aminotransferase: ilvE (SH2449).
  O-Succinyl-L-homoserine => L-Homocysteine. O-Succinyl-L-homoserine + Hydrogen sulfide <=> L-Homocysteine + Succinate (R01288, EC 2.5.1.48). Catalysed by cystathionine gamma-synthase: unnamed protein product.
  L-Cysteine <=> Pyruvate. L-Cysteine + H2O <=> Hydrogen sulfide + Pyruvate + Ammonia (R00782, EC 4.4.1.1, 4.4.1.13). Catalysed by cysteine-S-conjugate beta-lyase: unnamed protein product; cysteine-S-conjugate beta-lyase: unnamed protein product; cystathionine gamma-lyase / homocysteine desulfhydrase: metB.
  Mercaptopyruvate => 3-Mercaptolactate. 3-Mercaptolactate + NAD+ <=> Mercaptopyruvate + NADH + H+ (R03104, EC 1.1.1.27). Catalysed by L-lactate dehydrogenase: unnamed protein product (SH0525).
  L-Cystine => Thiocysteine. L-Cystine + H2O <=> Pyruvate + Ammonia + Thiocysteine (R02408, EC 4.4.1.1, 4.4.1.13). Catalysed by cysteine-S-conjugate beta-lyase: unnamed protein product; cysteine-S-conjugate beta-lyase: unnamed protein product; cystathionine gamma-lyase / homocysteine desulfhydrase: metB.
  L-Serine => Dehydroalanine. L-Serine <=> Dehydroalanine + H2O (R00590, EC 4.3.1.17). Catalysed by L-serine dehydratase: unnamed protein product (SH0538), unnamed protein product (SH0539).
  3-Phosphonooxypyruvate <=> 3-Phospho-D-glycerate. 3-Phospho-D-glycerate + NAD+ <=> 3-Phosphonooxypyruvate + NADH + H+ (R01513, EC 1.1.1.95). Catalysed by D-3-phosphoglycerate dehydrogenase / 2-oxoglutarate reductase: serA (SH1200).
  O-Phospho-L-serine => L-Cysteine. O-Phospho-L-serine + Hydrogen sulfide <=> L-Cysteine + Orthophosphate (R07274, EC 2.5.1.47). Catalysed by cysteine synthase: cysK.
  L-Methionine S-oxide => L-Methionine. L-Methionine + Thioredoxin disulfide + H2O <=> L-Methionine S-oxide + Thioredoxin (R02025, EC 1.8.4.14). Catalysed by L-methionine (R)-S-oxide reductase: unnamed protein product (SH1207).

## Modules complete in this genome
  Cysteine biosynthesis, serine => cysteine (M00021)
  Methionine biosynthesis, aspartate => homoserine => methionine (M00017)
